MapMan bin: Protein biosynthesis > ribosome biogenesis > small ribosomal subunit (SSU) > SSU proteome > component RPS13
Species: Miscanthus sinensis
Database: MapMan bin assignment (PLAZA 5.0)
Identifier: 17.1.3.1.14
Parent bin: Protein biosynthesis > ribosome biogenesis > small ribosomal subunit (SSU) > SSU proteome

Genes assigned to this bin (6):
- Misin03G317800
- Misin04G329500
- Misin07G193400
- Misin07G193800
- MisinT107800
- MisinT108400
